L-methionine biosynthesis via de novo pathway in Nocardioides guangzhouensis

Class: Amino-acid biosynthesis. Proteins placed by automatic annotation (unreviewed entries).

Sub-pathway: L-homoserine from L-aspartate
Step 1 of 3: aspartate kinase (EC 2.7.2.4). Genes: EKO23_06465 (A0A4Q4ZIQ5)
  L-aspartate + ATP = 4-phospho-L-aspartate + ADP [RHEA:23776]
Step 2 of 3: aspartate-semialdehyde dehydrogenase (EC 1.2.1.11). Genes: asd (EKO23_06470, A0A4Q4ZIC4)
  L-aspartate 4-semialdehyde + phosphate + NADP(+) = 4-phospho-L-aspartate + NADPH + H(+) [RHEA:24284]
Step 3 of 3: homoserine dehydrogenase (EC 1.1.1.3). Genes: EKO23_08930 (A0A4Q4ZG60)
  L-homoserine + NAD(+) = L-aspartate 4-semialdehyde + NADH + H(+) [RHEA:15757]
  L-homoserine + NADP(+) = L-aspartate 4-semialdehyde + NADPH + H(+) [RHEA:15761]

Sub-pathway: L-methionine from L-homocysteine (MetH route)
Step 1 of 1: methionine synthase (EC 2.1.1.13). Genes: metH (EKO23_18575, A0A4Q4Z7X1)
  (6S)-5-methyl-5,6,7,8-tetrahydrofolate + L-homocysteine = (6S)-5,6,7,8-tetrahydrofolate + L-methionine [RHEA:11172]
